Glutathione metabolism - Allocoprobacillus halotolerans
KEGG pathway ahq00480
Organism: Allocoprobacillus halotolerans (Prokaryotes > Bacteria > other Bacillota > Allocoprobacillus)
Genes are placed on KEGG's reference pathway by orthology. The organism may not use every step.
Class: Metabolism > Metabolism of other amino acids

## Reactions
* Glutathione => Glutathione disulfide. Hydrogen peroxide + 2 Glutathione <=> Glutathione disulfide + 2 H2O (R00274, EC 1.11.1.9). Catalysed by glutathione peroxidase: NMU03_07465.
* Cys-Gly => Glycine + L-Cysteine. Cys-Gly + H2O <=> L-Cysteine + Glycine (R00899, EC 3.4.11.1, 3.4.13.-). Catalysed by leucyl aminopeptidase: NMU03_06270; dipeptidase D: pepD (NMU03_13880).
* R-S-Cysteinylglycine => S-Substituted L-cysteine + Glycine. R-S-Cysteinylglycine + H2O <=> S-Substituted L-cysteine + Glycine (R04951, EC 3.4.11.1, 3.4.13.-). Catalysed by leucyl aminopeptidase: NMU03_06270; dipeptidase D: pepD.
